Protein biosynthesis > ribosome biogenesis > small ribosomal subunit (SSU) > SSU proteome
Trochodendron aralioides, MapMan bin assignment (PLAZA 5.0)

Identifier: 17.1.3.1
Parent bin: Protein biosynthesis > ribosome biogenesis > small ribosomal subunit (SSU)
Child terms with annotated genes: Protein biosynthesis > ribosome biogenesis > small ribosomal subunit (SSU) > SSU proteome > component RPSa (5); Protein biosynthesis > ribosome biogenesis > small ribosomal subunit (SSU) > SSU proteome > component RPS9 (3); Protein biosynthesis > ribosome biogenesis > small ribosomal subunit (SSU) > SSU proteome > component RPS10 (3); Protein biosynthesis > ribosome biogenesis > small ribosomal subunit (SSU) > SSU proteome > component RPS11 (2); Protein biosynthesis > ribosome biogenesis > small ribosomal subunit (SSU) > SSU proteome > component RPS12 (3); Protein biosynthesis > ribosome biogenesis > small ribosomal subunit (SSU) > SSU proteome > component RPS13 (4); Protein biosynthesis > ribosome biogenesis > small ribosomal subunit (SSU) > SSU proteome > component RPS14 (6); Protein biosynthesis > ribosome biogenesis > small ribosomal subunit (SSU) > SSU proteome > component RPS15 (4); Protein biosynthesis > ribosome biogenesis > small ribosomal subunit (SSU) > SSU proteome > component RPS15a (8); Protein biosynthesis > ribosome biogenesis > small ribosomal subunit (SSU) > SSU proteome > component RPS16 (6); Protein biosynthesis > ribosome biogenesis > small ribosomal subunit (SSU) > SSU proteome > component RPS17 (3); Protein biosynthesis > ribosome biogenesis > small ribosomal subunit (SSU) > SSU proteome > component RPS2 (3); Protein biosynthesis > ribosome biogenesis > small ribosomal subunit (SSU) > SSU proteome > component RPS18 (6); Protein biosynthesis > ribosome biogenesis > small ribosomal subunit (SSU) > SSU proteome > component RPS19 (3); Protein biosynthesis > ribosome biogenesis > small ribosomal subunit (SSU) > SSU proteome > component RPS20 (4); Protein biosynthesis > ribosome biogenesis > small ribosomal subunit (SSU) > SSU proteome > component RPS21 (4); Protein biosynthesis > ribosome biogenesis > small ribosomal subunit (SSU) > SSU proteome > component RPS23 (3); Protein biosynthesis > ribosome biogenesis > small ribosomal subunit (SSU) > SSU proteome > component RPS24 (4); Protein biosynthesis > ribosome biogenesis > small ribosomal subunit (SSU) > SSU proteome > component RPS25 (3); Protein biosynthesis > ribosome biogenesis > small ribosomal subunit (SSU) > SSU proteome > component RPS26 (4); Protein biosynthesis > ribosome biogenesis > small ribosomal subunit (SSU) > SSU proteome > component RPS27 (2); Protein biosynthesis > ribosome biogenesis > small ribosomal subunit (SSU) > SSU proteome > component RPS27a (4); Protein biosynthesis > ribosome biogenesis > small ribosomal subunit (SSU) > SSU proteome > component RPS3 (4); Protein biosynthesis > ribosome biogenesis > small ribosomal subunit (SSU) > SSU proteome > component RPS28 (5); Protein biosynthesis > ribosome biogenesis > small ribosomal subunit (SSU) > SSU proteome > component RPS29 (2); Protein biosynthesis > ribosome biogenesis > small ribosomal subunit (SSU) > SSU proteome > component RPS30 (3); Protein biosynthesis > ribosome biogenesis > small ribosomal subunit (SSU) > SSU proteome > associated component RACK1 (2); Protein biosynthesis > ribosome biogenesis > small ribosomal subunit (SSU) > SSU proteome > component RPS3a (4); Protein biosynthesis > ribosome biogenesis > small ribosomal subunit (SSU) > SSU proteome > component RPS4 (4); Protein biosynthesis > ribosome biogenesis > small ribosomal subunit (SSU) > SSU proteome > component RPS5 (2); Protein biosynthesis > ribosome biogenesis > small ribosomal subunit (SSU) > SSU proteome > component RPS6 (5); Protein biosynthesis > ribosome biogenesis > small ribosomal subunit (SSU) > SSU proteome > component RPS7 (9); Protein biosynthesis > ribosome biogenesis > small ribosomal subunit (SSU) > SSU proteome > component RPS8 (4)

Protein biosynthesis > ribosome biogenesis > small ribosomal subunit (SSU) > SSU proteome > component RPSa (5):
- TAR381G0237
- TAR383G0821
- TAR624G0574
- TAR626G1635
- TAR636G0248

Protein biosynthesis > ribosome biogenesis > small ribosomal subunit (SSU) > SSU proteome > component RPS9 (3):
TAR371G0018 TAR374G1278 TAR629G0370

Protein biosynthesis > ribosome biogenesis > small ribosomal subunit (SSU) > SSU proteome > component RPS10 (3):
TAR375G0423, TAR629G1252, TAR374G0444

Protein biosynthesis > ribosome biogenesis > small ribosomal subunit (SSU) > SSU proteome > component RPS11 (2):
TAR636G0605, TAR628G1329

Protein biosynthesis > ribosome biogenesis > small ribosomal subunit (SSU) > SSU proteome > component RPS12 (3):
- TAR625G0549
- TAR636G0031
- TAR383G0564

Protein biosynthesis > ribosome biogenesis > small ribosomal subunit (SSU) > SSU proteome > component RPS13 (4):
- TAR375G0644
- TAR374G1550
- TAR636G1517
- TAR636G2267

Protein biosynthesis > ribosome biogenesis > small ribosomal subunit (SSU) > SSU proteome > component RPS14 (6):
- TAR383G0351
- TAR623G0214
- TAR623G0924
- TAR623G1205
- TAR629G3336
- TAR633G1070

Protein biosynthesis > ribosome biogenesis > small ribosomal subunit (SSU) > SSU proteome > component RPS15 (4):
- TAR365G0908
- TAR381G1270
- TAR625G1131
- TAR636G3202

Protein biosynthesis > ribosome biogenesis > small ribosomal subunit (SSU) > SSU proteome > component RPS15a (8):
- TAR365G1236
- TAR369G0095
- TAR623G0114
- TAR623G0899
- TAR626G1055
- TAR636G0824
- TAR636G2187
- TAR636G2316

Protein biosynthesis > ribosome biogenesis > small ribosomal subunit (SSU) > SSU proteome > component RPS16 (6):
TAR063G0005, TAR083G0002, TAR365G0425, TAR381G1080, TAR625G1318, TAR633G0133

Protein biosynthesis > ribosome biogenesis > small ribosomal subunit (SSU) > SSU proteome > component RPS17 (3):
- TAR636G3623
- TAR369G1096
- TAR623G0032

Protein biosynthesis > ribosome biogenesis > small ribosomal subunit (SSU) > SSU proteome > component RPS2 (3):
TAR633G2457, TAR623G0801, TAR369G0192

Protein biosynthesis > ribosome biogenesis > small ribosomal subunit (SSU) > SSU proteome > component RPS18 (6):
TAR365G1022, TAR362G0392, TAR381G0273, TAR625G0231, TAR636G3482, TAR381G1485

Protein biosynthesis > ribosome biogenesis > small ribosomal subunit (SSU) > SSU proteome > component RPS19 (3):
TAR371G0962, TAR629G1065, TAR622G0543

Protein biosynthesis > ribosome biogenesis > small ribosomal subunit (SSU) > SSU proteome > component RPS20 (4):
- TAR628G0060
- TAR629G2003
- TAR636G1553
- TAR636G1944

Protein biosynthesis > ribosome biogenesis > small ribosomal subunit (SSU) > SSU proteome > component RPS21 (4):
- TAR362G1163
- TAR365G1088
- TAR633G1201
- TAR633G1634

Protein biosynthesis > ribosome biogenesis > small ribosomal subunit (SSU) > SSU proteome > component RPS23 (3):
TAR369G0328, TAR633G0231, TAR623G1407

Protein biosynthesis > ribosome biogenesis > small ribosomal subunit (SSU) > SSU proteome > component RPS24 (4):
- TAR362G0598
- TAR622G0467
- TAR633G2322
- TAR636G2540

Protein biosynthesis > ribosome biogenesis > small ribosomal subunit (SSU) > SSU proteome > component RPS25 (3):
TAR633G1973, TAR636G0754, TAR623G1223

Protein biosynthesis > ribosome biogenesis > small ribosomal subunit (SSU) > SSU proteome > component RPS26 (4):
TAR636G0635, TAR369G1065, TAR627G0219, TAR624G0553

Protein biosynthesis > ribosome biogenesis > small ribosomal subunit (SSU) > SSU proteome > component RPS27 (2):
- TAR374G0046
- TAR622G0771

Protein biosynthesis > ribosome biogenesis > small ribosomal subunit (SSU) > SSU proteome > component RPS27a (4):
TAR365G0793, TAR362G0646, TAR371G1036, TAR629G0452

Protein biosynthesis > ribosome biogenesis > small ribosomal subunit (SSU) > SSU proteome > component RPS3 (4):
- TAR383G0854
- TAR626G0714
- TAR624G0335
- TAR636G2357

Protein biosynthesis > ribosome biogenesis > small ribosomal subunit (SSU) > SSU proteome > component RPS28 (5):
- TAR369G0394
- TAR371G0627
- TAR623G0978
- TAR629G2819
- TAR636G0990

Protein biosynthesis > ribosome biogenesis > small ribosomal subunit (SSU) > SSU proteome > component RPS29 (2):
TAR376G0465, TAR628G1357

Protein biosynthesis > ribosome biogenesis > small ribosomal subunit (SSU) > SSU proteome > component RPS30 (3):
- TAR371G0616
- TAR636G2690
- TAR624G0139

Protein biosynthesis > ribosome biogenesis > small ribosomal subunit (SSU) > SSU proteome > associated component RACK1 (2):
- TAR374G1111
- TAR622G1362

Protein biosynthesis > ribosome biogenesis > small ribosomal subunit (SSU) > SSU proteome > component RPS3a (4):
- TAR362G0131
- TAR365G0757
- TAR628G0158
- TAR636G2079

Protein biosynthesis > ribosome biogenesis > small ribosomal subunit (SSU) > SSU proteome > component RPS4 (4):
TAR209G0004, TAR623G1147, TAR633G0690, TAR636G3696

Protein biosynthesis > ribosome biogenesis > small ribosomal subunit (SSU) > SSU proteome > component RPS5 (2):
- TAR623G0533
- TAR369G0660

Protein biosynthesis > ribosome biogenesis > small ribosomal subunit (SSU) > SSU proteome > component RPS6 (5):
TAR371G0256, TAR374G0101, TAR375G0798, TAR381G0523, TAR628G0658

Protein biosynthesis > ribosome biogenesis > small ribosomal subunit (SSU) > SSU proteome > component RPS7 (9):
TAR371G0328 TAR371G0237 TAR629G2707 TAR371G1065 TAR622G0881 TAR623G1111 TAR371G0778 TAR371G1176 TAR371G0016

Protein biosynthesis > ribosome biogenesis > small ribosomal subunit (SSU) > SSU proteome > component RPS8 (4):
- TAR365G0391
- TAR624G0358
- TAR626G1838
- TAR636G2082
